Thiamine diphosphate biosynthesis in Auraticoccus cholistanensis

Class: Cofactor biosynthesis. Proteins placed by automatic annotation (unreviewed entries).

Sub-pathway: 4-amino-2-methyl-5-diphosphomethylpyrimidine from 5-amino-1-(5-phospho-D-ribosyl)imidazole
Step 2 of 3: hydroxymethylpyrimidine kinase (EC 2.7.1.49); phosphooxymethylpyrimidine kinase (EC 2.7.4.7). Genes: thiD (GC722_06380, A0A6A9USH7)
  4-amino-5-hydroxymethyl-2-methylpyrimidine + ATP = 4-amino-2-methyl-5-(phosphooxymethyl)pyrimidine + ADP + H(+) [RHEA:23096]
  4-amino-2-methyl-5-(phosphooxymethyl)pyrimidine + ATP = 4-amino-2-methyl-5-(diphosphooxymethyl)pyrimidine + ADP [RHEA:19893]

Sub-pathway: thiamine phosphate from 4-amino-2-methyl-5-diphosphomethylpyrimidine and 4-methyl-5-(2-phosphoethyl)-thiazole
Step 1 of 1: thiamine phosphate synthase (EC 2.5.1.3). Genes: thiE (GC722_15020, A0A6A9UZA1)
  4-methyl-5-(2-phosphooxyethyl)-thiazole + 4-amino-2-methyl-5-(diphosphooxymethyl)pyrimidine + H(+) = thiamine phosphate + diphosphate [RHEA:22328]
  2-[(2R,5Z)-2-carboxy-4-methylthiazol-5(2H)-ylidene]ethyl phosphate + 4-amino-2-methyl-5-(diphosphooxymethyl)pyrimidine + 2 H(+) = thiamine phosphate + CO2 + diphosphate [RHEA:47844]
  2-(2-carboxy-4-methylthiazol-5-yl)ethyl phosphate + 4-amino-2-methyl-5-(diphosphooxymethyl)pyrimidine + 2 H(+) = thiamine phosphate + CO2 + diphosphate [RHEA:47848]

Sub-pathway: thiamine diphosphate from thiamine phosphate
Step 1 of 1: thiamine-phosphate kinase (EC 2.7.4.16). Genes: thiL (GC722_06375, A0A6A9V0M4)
  thiamine phosphate + ATP = thiamine diphosphate + ADP [RHEA:15913]

Not placed at a step:
Member: glycine oxidase (EC 1.4.3.19). Genes: thiO (GC722_15035, A0A6A9UZ90)
  glycine + O2 + H2O = glyoxylate + H2O2 + NH4(+) [RHEA:11532]
Member: thiazole synthase (EC 2.8.1.10). Genes: thiG (GC722_15045, A0A6A9UZL2)
  [ThiS sulfur-carrier protein]-C-terminal-Gly-aminoethanethioate + 2-iminoacetate + 1-deoxy-D-xylulose 5-phosphate = [ThiS sulfur-carrier protein]-C-terminal Gly-Gly + 2-[(2R,5Z)-2-carboxy-4-methylthiazol-5(2H)-ylidene]ethyl phosphate + 2 H2O + H(+) [RHEA:26297]
Member: aminopyrimidine aminohydrolase (EC 3.5.99.2). Genes: tenA (GC722_01940, A0A6A9V049)
  4-amino-5-aminomethyl-2-methylpyrimidine + H2O = 4-amino-5-hydroxymethyl-2-methylpyrimidine + NH4(+) [RHEA:31799]
  thiamine + H2O = 5-(2-hydroxyethyl)-4-methylthiazole + 4-amino-5-hydroxymethyl-2-methylpyrimidine + H(+) [RHEA:17509]
